Organism: Actinidia chinensis

Inferred computationally, by protein orthology, from the curated rice pathway; names of forms and residue numbers follow that pathway's proteins.

Steps (the source gives no order; links and order are inferred where one step's product is used by another):

1. Expression of CRL6
Outputs: CEY00_Acc15368
Location: nucleoplasm
Leads to: step 2

2. Expression of IAA6
Outputs: Homologues of OsIAA18 - Auxin-responsive Aux/IAA gene family member (LOC_OS05G44810)
Location: nucleoplasm
Activators (+): CEY00_Acc15368
Where:
  Homologues of OsIAA18 - Auxin-responsive Aux/IAA gene family member (LOC_OS05G44810) = any of CEY00_Acc22279, CEY00_Acc12686, CEY00_Acc17739, CEY00_Acc26940

3. Expression of FSM
Outputs: Homologues of FSM
Location: nucleoplasm
Where:
  Homologues of FSM = any of CEY00_Acc24738, CEY00_Acc16944

Genes (7): CEY00_Acc12686, CEY00_Acc15368, CEY00_Acc16944, CEY00_Acc17739, CEY00_Acc22279, CEY00_Acc24738, CEY00_Acc26940

Pathway: Crown root development
Plant Reactome R-ACH-9030680

Part of: Root structure development